Streptomycin biosynthesis - Arcanobacterium canis
KEGG pathway acas00521
Organism: Arcanobacterium canis (Prokaryotes > Bacteria > Actinomycetota > Arcanobacterium)
Projected from a reference pathway through KEGG orthologs, so not all of it need apply to this organism.
Class: Metabolism > Biosynthesis of other secondary metabolites

[Reactions]
  D-Glucose 1-phosphate <=> D-Glucose 6-phosphate (R08639, EC 5.4.2.2). Catalysed by phosphoglucomutase: pgm (P7079_00640).
  D-Glucose => D-Glucose 6-phosphate. ATP + D-Glucose <=> ADP + D-Glucose 6-phosphate (R00299, EC 2.7.1.2). Catalysed by glucokinase: P7079_07445, P7079_07950.
